Organism: Phaseolus vulgaris
Source: PlantRegMap
Method: promoter motif matches that lie in conserved elements or pass the FunTFBS conservation filter

Targets with a functional binding site (FunTFBS) (10):
Phvul.007G125000, Phvul.007G001600, Phvul.002G199200, Phvul.009G045200, Phvul.011G065600, Phvul.008G170700, Phvul.002G150400, Phvul.006G014900, Phvul.006G134800, Phvul.005G095100

Targets with a motif in a conserved element (35):
Phvul.004G157300, Phvul.006G140400, Phvul.008G140700, Phvul.001G221800, Phvul.006G105400, Phvul.011G215200, Phvul.003G231000, Phvul.008G135900, Phvul.011G043900, Phvul.007G060200, Phvul.008G136600, Phvul.006G167100, Phvul.011G184400, Phvul.010G128600, Phvul.006G060400, Phvul.005G156400, Phvul.002G222000, Phvul.002G008600, Phvul.009G223600, Phvul.011G005300, Phvul.002G332400, Phvul.002G206300, Phvul.008G204800, Phvul.005G059000, Phvul.009G036500,
Phvul.003G281800, Phvul.002G316100, Phvul.009G261900, Phvul.003G054900, Phvul.006G200400, Phvul.011G133800, Phvul.006G147500, Phvul.003G232000, Phvul.006G058800, Phvul.011G133100

Regulon: Phvul.007G224800 targets
